Organism: Gossypium hirsutum
Source: MapMan bin assignment (PLAZA 5.0)

Genes assigned to this bin (10):
Gohir.A08G038600, Gohir.A11G169600, Gohir.A11G224218, Gohir.D08G048800, Gohir.D09G041125, Gohir.D10G162298, Gohir.D11G175800, Gohir.D11G237300, Gohir.D11G243650, Gohir.D13G140500

MapMan bin: Carbohydrate metabolism > sucrose metabolism > biosynthesis > cytosolic UDP-glucose pyrophosphorylase
Identifier: 3.1.2.6
Parent bin: Carbohydrate metabolism > sucrose metabolism > biosynthesis
